Organism: Punica granatum
Source: MapMan bin assignment (PLAZA 5.0)

Genes assigned to this bin (3):
- PGR044G0189
- PGR044G1837
- PGR142G3199

MapMan bin: Lipid metabolism > lipid degradation > fatty acid degradation > core beta-oxidation > 3-ketoacyl-CoA thiolase (KAT)
Identifier: 5.7.3.2.3
Parent bin: Lipid metabolism > lipid degradation > fatty acid degradation > core beta-oxidation
